Thyroid hormone biosynthesis in Phainopepla nitens

Class: Hormone biosynthesis. Proteins placed by automatic annotation (unreviewed entries).

Member: NAD(P)H oxidase (H2O2-forming) (EC 1.6.3.1). Genes: Duox2 (PHANIT_R00192, A0A7L1TR41)
  NADPH + O2 + H(+) = H2O2 + NADP(+) [RHEA:11260]
  NADH + O2 + H(+) = H2O2 + NAD(+) [RHEA:11264]
